Organism: Oryza alta
Source: MapMan bin assignment (PLAZA 5.0)

Genes assigned to this bin (59):
GWHGAZTO051380, GWHGAZTO053772, GWHGAZTO042063, GWHGAZTO084283, GWHGAZTO048709, GWHGAZTO005169, GWHGAZTO039575, GWHGAZTO093130, GWHGAZTO054582, GWHGAZTO023839, GWHGAZTO087909, GWHGAZTO032638, GWHGAZTO083067, GWHGAZTO005735, GWHGAZTO081219, GWHGAZTO065508, GWHGAZTO074105, GWHGAZTO062395, GWHGAZTO039190, GWHGAZTO068400, GWHGAZTO025631, GWHGAZTO002135, GWHGAZTO010155, GWHGAZTO088307, GWHGAZTO073935,
GWHGAZTO013559, GWHGAZTO021909, GWHGAZTO055608, GWHGAZTO093056, GWHGAZTO093053, GWHGAZTO000267, GWHGAZTO010316, GWHGAZTO084628, GWHGAZTO003243, GWHGAZTO057505, GWHGAZTO051378, GWHGAZTO097812, GWHGAZTO016807, GWHGAZTO053774, GWHGAZTO081685, GWHGAZTO065371, GWHGAZTO040700, GWHGAZTO034134, GWHGAZTO005167, GWHGAZTO081287, GWHGAZTO016659, GWHGAZTO045248, GWHGAZTO089745, GWHGAZTO095301, GWHGAZTO075574,
GWHGAZTO035364, GWHGAZTO015767, GWHGAZTO092739, GWHGAZTO035693, GWHGAZTO097814, GWHGAZTO034143, GWHGAZTO023746, GWHGAZTO081215, GWHGAZTO062529

MapMan bin: Multi-process regulation > calcium-dependent signalling > CBL-CIPK calcium sensor and kinase complex > CBL-dependent protein kinase (CIPK)
Identifier: 27.7.6.2
Parent bin: Multi-process regulation > calcium-dependent signalling > CBL-CIPK calcium sensor and kinase complex
